Organism: Chenopodium quinoa
Source: MapMan bin assignment (MapMan store resource 546)

Genes assigned to this bin (2):
- aur62002292-ra
- aur62015399-ra

MapMan bin: DNA damage response > base excision repair (BER) > bifunctional glycosylase-lyase and endonuclease (NTH)
Identifier: 14.5.11
Parent bin: DNA damage response > base excision repair (BER)
